Organism: Smithornis capensis. Proteins placed by automatic annotation (unreviewed entries).

Sub-pathway: hypotaurine from L-cysteine
Step 1 of 2: cysteine dioxygenase (EC 1.13.11.20). Genes: Cdo1 (SMICAP_R01064, A0A7K8QVL7)
  L-cysteine + O2 = 3-sulfino-L-alanine + H(+) [RHEA:20441]

Pathway: taurine biosynthesis (organosulfur biosynthesis) in Smithornis capensis.
